Hras
Organism: Rattus norvegicus (translated from human by orthology)
Evidence: text mining, prediction, high-throughput screens or automatic expansion of pathway diagrams; not curated as such by hand
Identifier: P20171
Protein name: GTPase HRas

Text-mined or predicted regulation:
- Esr1 induces transcription of Hras [ExTRI; PMID 10521493]
- Zfp362 induces transcription of Hras [ExTRI; PMID 7829490]
- Transcription factors without a cited paper, each regulates transcription of Hras: A0A8I5ZMQ8, E2f4, Ets1, Fos, Mitf [PAZAR, DoRothEA confidence D]; Cebpz [ReMap, DoRothEA confidence D]; Egr1, Tfap2c [HOCOMOCO, PAZAR, DoRothEA confidence C]; Nfic [RegNetwork, TRED, DoRothEA confidence D]